D-glycero-D-manno-heptose 7-phosphate biosynthesis in Kolteria novifilia

Class: Carbohydrate biosynthesis. Proteins placed by automatic annotation (unreviewed entries).

Sub-pathway: D-glycero-alpha-D-manno-heptose 7-phosphate and D-glycero-beta-D-manno-heptose 7-phosphate from sedoheptulose 7-phosphate
Step 1 of 1: D-sedoheptulose-7-phosphate isomerase (EC 5.3.1.28). Genes: gmhA (Pan216_06670, A0A518AYN4)
  2 D-sedoheptulose 7-phosphate = D-glycero-alpha-D-manno-heptose 7-phosphate + D-glycero-beta-D-manno-heptose 7-phosphate [RHEA:27489]
